Malonyl-CoA biosynthesis in Aplosporella prunicola CBS 121167

Class: Lipid metabolism. Proteins placed by automatic annotation (unreviewed entries).

Sub-pathway: malonyl-CoA from acetyl-CoA
Step 1 of 1: biotin carboxylase (EC 6.3.4.14); acetyl-CoA carboxylase (EC 6.4.1.2). Genes: K452DRAFT_232893 (A0A6A6B6W7)
  N(6)-biotinyl-L-lysyl-[protein] + hydrogencarbonate + ATP = N(6)-carboxybiotinyl-L-lysyl-[protein] + ADP + phosphate + H(+) [RHEA:13501]
  hydrogencarbonate + acetyl-CoA + ATP = malonyl-CoA + ADP + phosphate + H(+) [RHEA:11308]
